# DNA replication - Sagittula sp. MA-2
KEGG pathway sagz03030
Organism: Sagittula sp. MA-2 (Prokaryotes > Bacteria > Alphaproteobacteria > Sagittula)
Derived from the reference map by orthology, which does not show that the pathway is active here.
Class: Genetic Information Processing > Replication and repair

A complex network of interacting proteins and enzymes is required for DNA replication. Generally, DNA replication follows a multistep enzymatic pathway. At the DNA replication fork, a DNA helicase (DnaB or MCM complex) precedes the DNA synthetic machinery and unwinds the duplex parental DNA in cooperation with the SSB or RPA. On the leading strand, replication occurs continuously in a 5 to 3 direction, whereas on the lagging strand, DNA replication occurs discontinuously by synthesis and joining of short Okazaki fragments. In prokaryotes, the leading strand replication apparatus consists of a DNA polymerase (pol III core), a sliding clamp (beta), and a clamp loader (gamma delta complex). The DNA primase (DnaG) is needed to form RNA primers. Normally, during replication of the lagging-strand DNA template, an RNA primer is removed either by an RNase H or by the 5 to 3 exonuclease activity of DNA pol I, and the DNA ligase joins the Okazaki fragments. In eukaryotes, three DNA polymerases (alpha, delta, and epsilon) have been identified. DNA primase forms a permanent complex with DNA polymerase alpha. PCNA and RFC function as a clamp and a clamp loader. FEN 1 and RNase H1 remove the RNA from the Okazaki fragments and DNA ligase I joins the DNA.

## Genes
  QNI11_13830: 3'-5' exonuclease [K02342; EC 2.7.7.7]
  dnaQ (QNI11_21385): (GenBank) DNA polymerase III subunit epsilon [K02342; EC 2.7.7.7]
  dnaE (QNI11_17830): (GenBank) DNA polymerase III subunit alpha [K02337; EC 2.7.7.7]
  QNI11_03305: DNA polymerase III subunit gamma/tau [K02343; EC 2.7.7.7]
  QNI11_14290: DNA polymerase III subunit delta' [K02341; EC 2.7.7.7]
  QNI11_18310: DNA polymerase III subunit delta [K02340; EC 2.7.7.7]
  QNI11_07860: DNA polymerase III subunit chi [K02339; EC 2.7.7.7]
  dnaN (QNI11_21645): (GenBank) DNA polymerase III subunit beta [K02338; EC 2.7.7.7]
  QNI11_01750: DnaB-like helicase C-terminal domain-containing protein [K02314; EC 5.6.2.3]
  QNI11_08250: replicative DNA helicase [K02314; EC 5.6.2.3]
  dnaG (QNI11_05025): (GenBank) DNA primase [K02316; EC 2.7.7.101]
  ssb (QNI11_05855): (GenBank) single-stranded DNA-binding protein [K03111]
  ssb (QNI11_11350): (GenBank) single-stranded DNA-binding protein [K03111]
  QNI11_26895: single-stranded DNA-binding protein [K03111]
  rnhA (QNI11_02585): (GenBank) ribonuclease HI [K03469; EC 3.1.26.4]
  QNI11_19340: ribonuclease HII [K03470; EC 3.1.26.4]
  polA (QNI11_22305): (GenBank) DNA polymerase I [K02335; EC 2.7.7.7]
  ligA (QNI11_11475): (GenBank) NAD-dependent DNA ligase LigA [K01972; EC 6.5.1.2]
